AGORA2 Flavonifractor plautii ERR1022446: CoA synthesis
Organism: Flavonifractor plautii ERR1022446
8 reactions and 8 genes.

1. acyl-carrier protein synthase (ACPS1), EC 2.7.8.7
   apoprotein + Coenzyme A -> acyl carrier protein + proton + adenosine 3,5-bismonophosphate(4-)  (cytosol)
   MetaNetX MNXR81542

2. 2 dehydropantoate 2 reductase (DPRr), EC 1.1.1.169
   2-Dehydropantoate + proton + Nicotinamide adenine dinucleotide phosphate - reduced <-> Nicotinamide adenine dinucleotide phosphate + (R)-Pantoate  (cytosol)
   Genes: ERR1022446.contigs.RAST.CDS.2483 or ERR1022446.contigs.RAST.CDS.1126
   MetaNetX MNXR1788

3. Pantothenate Kinase (PNTK), EC 2.7.1.33
   ATP + (R)-Pantothenate -> D-4-Phosphopantothenate + ADP + proton  (cytosol)
   Genes: ERR1022446.contigs.RAST.CDS.770 or ERR1022446.contigs.RAST.CDS.4234 or ERR1022446.contigs.RAST.CDS.1634
   Rhea 16376; KEGG R03018; MetaNetX MNXR103050

4. Phosphopantothenate-Cysteine Ligase (PPNCL3), EC 6.3.2.-, 6.3.2.5
   D-4-Phosphopantothenate + ATP + L-cysteine -> N-((R)-4-Phosphopantothenoyl)-L-cysteine + AMP + proton + Diphosphate  (cytosol)
   Genes: ERR1022446.contigs.RAST.CDS.767
   Rhea 25159; KEGG R04230; MetaNetX MNXR103120

5. Phosphopantothenoylcysteine Decarboxylase (PPCDC), EC 4.1.1.36
   N-((R)-4-Phosphopantothenoyl)-L-cysteine + proton -> Carbon dioxide + Pantetheine 4-phosphate  (cytosol)
   Genes: ERR1022446.contigs.RAST.CDS.767 and ERR1022446.contigs.RAST.CDS.767
   Rhea 16796; KEGG R03269; MetaNetX MNXR103098

6. Phosphopantetheine Adenylyltransferase (Ec 2.7.7.3) (PTPAT)
   ATP + proton + Pantetheine 4-phosphate -> Dephospho-CoA + Diphosphate  (cytosol)
   Genes: ERR1022446.contigs.RAST.CDS.2827
   MetaNetX MNXR4514

7. Dephospho Coenzyme A Kinase (DPCOAK), EC 2.7.1.24
   ATP + Dephospho-CoA -> ADP + Coenzyme A + proton  (cytosol)
   Genes: ERR1022446.contigs.RAST.CDS.1032
   Rhea 18248; KEGG R00130; MetaNetX MNXR97762

8. (R)-4-Phosphopantothenate:L-Cysteine Ligase Ec:6.3.2.5 (r0671)
   D-4-Phosphopantothenate + CTP + L-cysteine -> N-((R)-4-Phosphopantothenoyl)-L-cysteine + CMP + proton + Diphosphate  (cytosol)
   Genes: ERR1022446.contigs.RAST.CDS.767
   MetaNetX MNXR4400

Genes: ERR1022446.contigs.RAST.CDS.1032, ERR1022446.contigs.RAST.CDS.2483, ERR1022446.contigs.RAST.CDS.1126, ERR1022446.contigs.RAST.CDS.770, ERR1022446.contigs.RAST.CDS.4234, ERR1022446.contigs.RAST.CDS.1634, ERR1022446.contigs.RAST.CDS.767, ERR1022446.contigs.RAST.CDS.2827